One subsystem of EMBL GEMs Streptomyces rimosus subsp rimosus NRRL ISP 5260, a genome-scale metabolic model of Streptomyces rimosus subsp rimosus NRRL ISP 5260: 4 reactions and 1 gene.
The model file names no subsystems; reactions are grouped by the subsystem or pathway that their identifiers have in BiGG, VMH, KEGG or MetaCyc, so a group may be only a fragment of its pathway.

1. 3  nucleotidase  3  AMP, EC 3.1.3.6
   H2O + 3'-AMP -> Adenosine + Phosphate  (cytosol)
   Genes: WP_003983899.1

2. 3  nucleotidase  3  UMP, EC 3.1.3.6
   H2O + 3'-UMP -> Phosphate + Uridine  (cytosol)
   Genes: WP_003983899.1

3. 3  nucleotidase  3  cMP, EC 3.1.3.6
   H2O + 3'-cmp -> Cytidine + Phosphate  (cytosol)
   Genes: WP_003983899.1

4. 3  nucleotidase  guanosine 3  phosphate, EC 3.1.3.6
   H2O + 3'-GMP -> Guanosine + Phosphate  (cytosol)
   Genes: WP_003983899.1

Subsystem: Nucleotides and nucleic acids